# Citrate cycle (TCA cycle) - Dysgonomonas sp. HDW5A
KEGG pathway dys00020
Organism: Dysgonomonas sp. HDW5A (Prokaryotes > Bacteria > Bacteroidota > Dysgonomonas)
Derived from the reference map by orthology, which does not show that the pathway is active here.
Class: Metabolism > Carbohydrate metabolism

Citrate cycle, first carbon oxidation, oxaloacetate => 2-oxoglutarate (module M00010, complete in this genome)
1) Oxaloacetate + Acetyl-CoA <=> Citrate. Citrate + CoA <=> Acetyl-CoA + H2O + Oxaloacetate (R00351, EC 2.3.3.1). Catalysed by citrate synthase: G7050_01405.
2) Citrate <=> Isocitrate. Citrate <=> cis-Aconitate + H2O (R01325, EC 4.2.1.3). Catalysed by aconitate hydratase: G7050_01420. Then: Isocitrate <=> cis-Aconitate + H2O (R01900, EC 4.2.1.3). Catalysed by aconitate hydratase: G7050_01420. Alternatively: Citrate <=> Isocitrate (R01324, EC 4.2.1.3). Catalysed by aconitate hydratase: G7050_01420.
3) Isocitrate => 2-Oxoglutarate. Isocitrate + NADP+ <=> Oxalosuccinate + NADPH + H+ (R01899, EC 1.1.1.42). Catalysed by isocitrate dehydrogenase: icd (G7050_01410). Then: Oxalosuccinate <=> 2-Oxoglutarate + CO2 (R00268, EC 1.1.1.42). Catalysed by isocitrate dehydrogenase: icd. Alternatively: Isocitrate + NADP+ <=> 2-Oxoglutarate + CO2 + NADPH + H+ (R00267, EC 1.1.1.42). Catalysed by isocitrate dehydrogenase: icd.

Citrate cycle (TCA cycle, Krebs cycle) (module M00009, partly present)
1) Acetyl-CoA + Oxaloacetate <=> Citrate. Reaction R00351 (G7050_01405), as in step 1 of module M00010.
2) Citrate <=> Isocitrate. Reaction R01325 (G7050_01420), as in step 2 of module M00010. Then: Reaction R01900 (G7050_01420), as in step 2 of module M00010. Alternatively: Reaction R01324 (G7050_01420), as in step 2 of module M00010.
3) Isocitrate => 2-Oxoglutarate. Reaction R01899 (icd), as in step 3 of module M00010. Then: Reaction R00268 (icd), as in step 3 of module M00010. Alternatively: Reaction R00267 (icd), as in step 3 of module M00010.
4) 2-Oxoglutarate + Enzyme N6-(lipoyl)lysine => [Dihydrolipoyllysine-residue succinyltransferase] S-succinyldihydrolipoyllysine. Reaction R00621 then R03316 or R01700. No gene is listed for this step.
5) [Dihydrolipoyllysine-residue succinyltransferase] S-succinyldihydrolipoyllysine <=> Succinyl-CoA + Enzyme N6-(dihydrolipoyl)lysine. Succinyl-CoA + Enzyme N6-(dihydrolipoyl)lysine <=> CoA + [Dihydrolipoyllysine-residue succinyltransferase] S-succinyldihydrolipoyllysine (R02570, EC 2.3.1.61). Catalysed by 2-oxoglutarate dehydrogenase E2 component (dihydrolipoamide succinyltransferase): G7050_00545.
6) Enzyme N6-(dihydrolipoyl)lysine <=> Enzyme N6-(lipoyl)lysine. Enzyme N6-(dihydrolipoyl)lysine + NAD+ <=> Enzyme N6-(lipoyl)lysine + NADH + H+ (R07618, EC 1.8.1.4). Catalysed by dihydrolipoyl dehydrogenase: lpdA (G7050_00555).
* Alternative to steps 4-5: 2-Oxoglutarate <=> Succinyl-CoA. 2 Reduced ferredoxin + Succinyl-CoA + CO2 + 2 H+ <=> 2 Oxidized ferredoxin + 2-Oxoglutarate + CoA (R01197, EC 1.2.7.11, 1.2.7.3). Catalysed by 2-oxoglutarate/2-oxoacid ferredoxin oxidoreductase subunit alpha: vorB (G7050_14605), G7050_15735; 2-oxoglutarate/2-oxoacid ferredoxin oxidoreductase subunit beta: G7050_14610, G7050_15730; 2-oxoglutarate ferredoxin oxidoreductase subunit delta: G7050_14600; 2-oxoglutarate ferredoxin oxidoreductase subunit gamma: G7050_14615.
7) Succinyl-CoA <=> Succinate. Reaction R00405 or R00432 or R00727 or R10343. No gene is listed for this step.
8) Succinate <=> Fumarate. Quinone + Succinate <=> Hydroquinone + Fumarate (R02164, EC 1.3.5.1). Catalysed by succinate dehydrogenase flavoprotein subunit: G7050_07900; succinate dehydrogenase iron-sulfur subunit: G7050_07895; succinate dehydrogenase cytochrome b subunit: G7050_07905.
9) Fumarate <=> (S)-Malate. (S)-Malate <=> Fumarate + H2O (R01082, EC 4.2.1.2). Catalysed by fumarate hydratase, class I: G7050_13010; fumarate hydratase, class II: fumC (G7050_08490).
10) (S)-Malate <=> Oxaloacetate. (S)-Malate + NAD+ <=> Oxaloacetate + NADH + H+ (R00342, EC 1.1.1.37). Catalysed by malate dehydrogenase: G7050_14350, mdh (G7050_16555).

Further reactions
* Pyruvate <=> Acetyl-CoA. 2 Reduced ferredoxin + Acetyl-CoA + CO2 + 2 H+ <=> 2 Oxidized ferredoxin + Pyruvate + CoA (R01196, EC 1.2.7.1, 1.2.7.11). Catalysed by 2-oxoglutarate/2-oxoacid ferredoxin oxidoreductase subunit alpha: vorB, G7050_15735; 2-oxoglutarate/2-oxoacid ferredoxin oxidoreductase subunit beta: G7050_14610, G7050_15730; pyruvate-ferredoxin/flavodoxin oxidoreductase: nifJ (G7050_10520).
* Pyruvate => Oxaloacetate. ATP + Pyruvate + HCO3- <=> ADP + Orthophosphate + Oxaloacetate (R00344, EC 6.4.1.1). Catalysed by pyruvate carboxylase subunit B: G7050_01830.

Modules complete in this genome
* Citrate cycle, first carbon oxidation, oxaloacetate => 2-oxoglutarate (M00010)
* Pyruvate oxidation, pyruvate => acetyl-CoA (M00307)
